Fatty acid degradation - Proteus penneri
KEGG pathway ppee00071
Organism: Proteus penneri (Prokaryotes > Bacteria > Enterobacteria > Proteus)
Genes are placed on KEGG's reference pathway by orthology. The organism may not use every step.
Only part of this genome's gene assignments is listed here.
Class: Metabolism > Lipid metabolism

beta-Oxidation (module M00087, complete in this genome)
1) Palmitoyl-CoA => trans-Hexadec-2-enoyl-CoA. Palmitoyl-CoA + FAD <=> trans-Hexadec-2-enoyl-CoA + FADH2 (R01279, EC 1.3.99.-). Catalysed by acyl-CoA dehydrogenase: fadE (I6G31_05035).
2) trans-Hexadec-2-enoyl-CoA <=> (S)-3-Hydroxyhexadecanoyl-CoA. (S)-3-Hydroxyhexadecanoyl-CoA <=> trans-Hexadec-2-enoyl-CoA + H2O (R04738, EC 4.2.1.17). Catalysed by 3-hydroxyacyl-CoA dehydrogenase / enoyl-CoA hydratase / 3-hydroxybutyryl-CoA epimerase: fadJ (I6G31_15835); 3-hydroxyacyl-CoA dehydrogenase / enoyl-CoA hydratase / 3-hydroxybutyryl-CoA epimerase / enoyl-CoA isomerase: fadB (I6G31_07345).
3) (S)-3-Hydroxyhexadecanoyl-CoA <=> 3-Oxopalmitoyl-CoA. (S)-3-Hydroxyhexadecanoyl-CoA + NAD+ <=> 3-Oxopalmitoyl-CoA + NADH + H+ (R04737, EC 1.1.1.35). Catalysed by 3-hydroxyacyl-CoA dehydrogenase / enoyl-CoA hydratase / 3-hydroxybutyryl-CoA epimerase: fadJ; 3-hydroxyacyl-CoA dehydrogenase / enoyl-CoA hydratase / 3-hydroxybutyryl-CoA epimerase / enoyl-CoA isomerase: fadB.
4) 3-Oxopalmitoyl-CoA <=> Tetradecanoyl-CoA + Acetyl-CoA. Tetradecanoyl-CoA + Acetyl-CoA <=> CoA + 3-Oxopalmitoyl-CoA (R03991, EC 2.3.1.16). Catalysed by acetyl-CoA acyltransferase: fadA (I6G31_07350), fadI (I6G31_15830).
5) Tetradecanoyl-CoA => trans-Tetradec-2-enoyl-CoA. Tetradecanoyl-CoA + FAD <=> trans-Tetradec-2-enoyl-CoA + FADH2 (R03990, EC 1.3.99.-). Catalysed by acyl-CoA dehydrogenase: fadE.
6) trans-Tetradec-2-enoyl-CoA <=> (S)-3-Hydroxytetradecanoyl-CoA. (S)-3-Hydroxytetradecanoyl-CoA <=> trans-Tetradec-2-enoyl-CoA + H2O (R04740, EC 4.2.1.17). Catalysed by 3-hydroxyacyl-CoA dehydrogenase / enoyl-CoA hydratase / 3-hydroxybutyryl-CoA epimerase: fadJ; 3-hydroxyacyl-CoA dehydrogenase / enoyl-CoA hydratase / 3-hydroxybutyryl-CoA epimerase / enoyl-CoA isomerase: fadB.
7) (S)-3-Hydroxytetradecanoyl-CoA <=> 3-Oxotetradecanoyl-CoA. (S)-3-Hydroxytetradecanoyl-CoA + NAD+ <=> 3-Oxotetradecanoyl-CoA + NADH (R04739, EC 1.1.1.35). Catalysed by 3-hydroxyacyl-CoA dehydrogenase / enoyl-CoA hydratase / 3-hydroxybutyryl-CoA epimerase: fadJ; 3-hydroxyacyl-CoA dehydrogenase / enoyl-CoA hydratase / 3-hydroxybutyryl-CoA epimerase / enoyl-CoA isomerase: fadB.
8) 3-Oxotetradecanoyl-CoA <=> Lauroyl-CoA + Acetyl-CoA. Lauroyl-CoA + Acetyl-CoA <=> CoA + 3-Oxotetradecanoyl-CoA (R03858, EC 2.3.1.16). Catalysed by acetyl-CoA acyltransferase: fadA, fadI.
9) Lauroyl-CoA => 2-trans-Dodecenoyl-CoA. Lauroyl-CoA + FAD <=> 2-trans-Dodecenoyl-CoA + FADH2 (R03857, EC 1.3.99.-). Catalysed by acyl-CoA dehydrogenase: fadE.
10) 2-trans-Dodecenoyl-CoA <=> (S)-3-Hydroxydodecanoyl-CoA. (S)-3-Hydroxydodecanoyl-CoA <=> 2-trans-Dodecenoyl-CoA + H2O (R04170, EC 4.2.1.17). Catalysed by 3-hydroxyacyl-CoA dehydrogenase / enoyl-CoA hydratase / 3-hydroxybutyryl-CoA epimerase: fadJ; 3-hydroxyacyl-CoA dehydrogenase / enoyl-CoA hydratase / 3-hydroxybutyryl-CoA epimerase / enoyl-CoA isomerase: fadB.
11) (S)-3-Hydroxydodecanoyl-CoA <=> 3-Oxododecanoyl-CoA. (S)-3-Hydroxydodecanoyl-CoA + NAD+ <=> 3-Oxododecanoyl-CoA + NADH + H+ (R04741, EC 1.1.1.35). Catalysed by 3-hydroxyacyl-CoA dehydrogenase / enoyl-CoA hydratase / 3-hydroxybutyryl-CoA epimerase: fadJ; 3-hydroxyacyl-CoA dehydrogenase / enoyl-CoA hydratase / 3-hydroxybutyryl-CoA epimerase / enoyl-CoA isomerase: fadB.
12) 3-Oxododecanoyl-CoA <=> Decanoyl-CoA + Acetyl-CoA. Decanoyl-CoA + Acetyl-CoA <=> CoA + 3-Oxododecanoyl-CoA (R04742, EC 2.3.1.16). Catalysed by acetyl-CoA acyltransferase: fadA, fadI.
13) Decanoyl-CoA => trans-Dec-2-enoyl-CoA. Decanoyl-CoA + FAD <=> trans-Dec-2-enoyl-CoA + FADH2 (R04754, EC 1.3.99.-). Catalysed by acyl-CoA dehydrogenase: fadE.
14) trans-Dec-2-enoyl-CoA <=> (S)-Hydroxydecanoyl-CoA. (S)-Hydroxydecanoyl-CoA <=> trans-Dec-2-enoyl-CoA + H2O (R04744, EC 4.2.1.17). Catalysed by 3-hydroxyacyl-CoA dehydrogenase / enoyl-CoA hydratase / 3-hydroxybutyryl-CoA epimerase: fadJ; 3-hydroxyacyl-CoA dehydrogenase / enoyl-CoA hydratase / 3-hydroxybutyryl-CoA epimerase / enoyl-CoA isomerase: fadB.
15) (S)-Hydroxydecanoyl-CoA <=> 3-Oxodecanoyl-CoA. Reaction R04743.
16) 3-Oxodecanoyl-CoA <=> Octanoyl-CoA + Acetyl-CoA. Octanoyl-CoA + Acetyl-CoA <=> CoA + 3-Oxodecanoyl-CoA (R03778, EC 2.3.1.16). Catalysed by acetyl-CoA acyltransferase: fadA, fadI.
17) Octanoyl-CoA => trans-Oct-2-enoyl-CoA. Octanoyl-CoA + FAD <=> trans-Oct-2-enoyl-CoA + FADH2 (R03777, EC 1.3.99.-). Catalysed by acyl-CoA dehydrogenase: fadE.
18) trans-Oct-2-enoyl-CoA <=> (S)-3-Hydroxyoctanoyl-CoA. (S)-3-Hydroxyoctanoyl-CoA <=> trans-Oct-2-enoyl-CoA + H2O (R04746, EC 4.2.1.17). Catalysed by 3-hydroxyacyl-CoA dehydrogenase / enoyl-CoA hydratase / 3-hydroxybutyryl-CoA epimerase: fadJ; 3-hydroxyacyl-CoA dehydrogenase / enoyl-CoA hydratase / 3-hydroxybutyryl-CoA epimerase / enoyl-CoA isomerase: fadB.
19) (S)-3-Hydroxyoctanoyl-CoA <=> 3-Oxooctanoyl-CoA. (S)-3-Hydroxyoctanoyl-CoA + NAD+ <=> 3-Oxooctanoyl-CoA + NADH + H+ (R04745, EC 1.1.1.35). Catalysed by 3-hydroxyacyl-CoA dehydrogenase / enoyl-CoA hydratase / 3-hydroxybutyryl-CoA epimerase: fadJ; 3-hydroxyacyl-CoA dehydrogenase / enoyl-CoA hydratase / 3-hydroxybutyryl-CoA epimerase / enoyl-CoA isomerase: fadB.
20) 3-Oxooctanoyl-CoA <=> Hexanoyl-CoA + Acetyl-CoA. Hexanoyl-CoA + Acetyl-CoA <=> CoA + 3-Oxooctanoyl-CoA (R04747, EC 2.3.1.16). Catalysed by acetyl-CoA acyltransferase: fadA, fadI.
21) Hexanoyl-CoA => trans-Hex-2-enoyl-CoA. Hexanoyl-CoA + FAD <=> trans-Hex-2-enoyl-CoA + FADH2 (R04751, EC 1.3.8.1, 1.3.99.-). Catalysed by butyryl-CoA dehydrogenase: I6G31_11965; acyl-CoA dehydrogenase: fadE.
22) trans-Hex-2-enoyl-CoA <=> (S)-Hydroxyhexanoyl-CoA. (S)-Hydroxyhexanoyl-CoA <=> trans-Hex-2-enoyl-CoA + H2O (R04749, EC 4.2.1.17). Catalysed by 3-hydroxyacyl-CoA dehydrogenase / enoyl-CoA hydratase / 3-hydroxybutyryl-CoA epimerase: fadJ; 3-hydroxyacyl-CoA dehydrogenase / enoyl-CoA hydratase / 3-hydroxybutyryl-CoA epimerase / enoyl-CoA isomerase: fadB.
23) (S)-Hydroxyhexanoyl-CoA <=> 3-Oxohexanoyl-CoA. (S)-Hydroxyhexanoyl-CoA + NAD+ <=> 3-Oxohexanoyl-CoA + NADH + H+ (R04748, EC 1.1.1.35). Catalysed by 3-hydroxyacyl-CoA dehydrogenase / enoyl-CoA hydratase / 3-hydroxybutyryl-CoA epimerase: fadJ; 3-hydroxyacyl-CoA dehydrogenase / enoyl-CoA hydratase / 3-hydroxybutyryl-CoA epimerase / enoyl-CoA isomerase: fadB.
24) 3-Oxohexanoyl-CoA <=> Butanoyl-CoA + Acetyl-CoA. Acetyl-CoA + Butanoyl-CoA <=> CoA + 3-Oxohexanoyl-CoA (R01177, EC 2.3.1.16). Catalysed by acetyl-CoA acyltransferase: fadA, fadI.
25) Butanoyl-CoA => Crotonoyl-CoA. Butanoyl-CoA + FAD <=> FADH2 + Crotonoyl-CoA (R01175, EC 1.3.8.1, 1.3.99.-). Catalysed by butyryl-CoA dehydrogenase: I6G31_11965; acyl-CoA dehydrogenase: fadE.
26) Crotonoyl-CoA <=> (S)-3-Hydroxybutanoyl-CoA. (S)-3-Hydroxybutanoyl-CoA <=> Crotonoyl-CoA + H2O (R03026, EC 4.2.1.17). Catalysed by 3-hydroxyacyl-CoA dehydrogenase / enoyl-CoA hydratase / 3-hydroxybutyryl-CoA epimerase: fadJ; 3-hydroxyacyl-CoA dehydrogenase / enoyl-CoA hydratase / 3-hydroxybutyryl-CoA epimerase / enoyl-CoA isomerase: fadB.
27) (S)-3-Hydroxybutanoyl-CoA <=> Acetoacetyl-CoA. (S)-3-Hydroxybutanoyl-CoA + NAD+ <=> Acetoacetyl-CoA + NADH + H+ (R01975, EC 1.1.1.35). Catalysed by 3-hydroxyacyl-CoA dehydrogenase / enoyl-CoA hydratase / 3-hydroxybutyryl-CoA epimerase: fadJ; 3-hydroxyacyl-CoA dehydrogenase / enoyl-CoA hydratase / 3-hydroxybutyryl-CoA epimerase / enoyl-CoA isomerase: fadB.
28) Acetoacetyl-CoA <=> Acetyl-CoA. 2 Acetyl-CoA <=> CoA + Acetoacetyl-CoA (R00238, EC 2.3.1.16). Catalysed by acetyl-CoA acyltransferase: fadA, fadI.

Further reactions
- Hexadecanoic acid <=> Palmitoyl-CoA. ATP + Hexadecanoic acid + CoA <=> AMP + Palmitoyl-CoA + Diphosphate (R01280, EC 6.2.1.3). Catalysed by long-chain-fatty-acid---CoA ligase: fadD (I6G31_00430), I6G31_14315.
- (S)-3-Hydroxybutanoyl-CoA <=> (R)-3-Hydroxybutanoyl-CoA (R03276, EC 5.1.2.3). Catalysed by 3-hydroxyacyl-CoA dehydrogenase / enoyl-CoA hydratase / 3-hydroxybutyryl-CoA epimerase: fadJ; 3-hydroxyacyl-CoA dehydrogenase / enoyl-CoA hydratase / 3-hydroxybutyryl-CoA epimerase / enoyl-CoA isomerase: fadB.
- Acyl-carrier protein + Long-chain fatty acid <=> Long-chain acyl-[acyl-carrier protein]. ATP + Long-chain fatty acid + Acyl-carrier protein <=> AMP + Diphosphate + Long-chain acyl-[acyl-carrier protein] (R01406, EC 6.2.1.20). Catalysed by acyl-[acyl-carrier-protein]-phospholipid O-acyltransferase / long-chain-fatty-acid--[acyl-carrier-protein] ligase: aas (I6G31_04920).
- cis,cis-3,6-Dodecadienoyl-CoA <=> trans,cis-Lauro-2,6-dienoyl-CoA (R04756, EC 5.3.3.8). Catalysed by 3-hydroxyacyl-CoA dehydrogenase / enoyl-CoA hydratase / 3-hydroxybutyryl-CoA epimerase / enoyl-CoA isomerase: fadB.
- Primary alcohol <=> Aldehyde. Primary alcohol + NAD+ <=> Aldehyde + NADH + H+ (R00623, EC 1.1.1.1). Catalysed by S-(hydroxymethyl)glutathione dehydrogenase / alcohol dehydrogenase: I6G31_04480; acetaldehyde dehydrogenase / alcohol dehydrogenase: adhE (I6G31_17460); alcohol dehydrogenase: yiaY (I6G31_03750).
- Aldehyde <=> Fatty acid. Aldehyde + NAD+ + H2O <=> Fatty acid + NADH + H+ (R00631, EC 1.2.1.3). Catalysed by aldehyde dehydrogenase (NAD+): I6G31_14215.

Modules complete in this genome
- beta-Oxidation, acyl-CoA synthesis (M00086)
- beta-Oxidation (M00087)
